Transport in Brenneria goodwinii OBR1
Subsystem of EMBL GEMs Brenneria goodwinii OBR1, a genome-scale metabolic model of Brenneria goodwinii OBR1. It holds 101 reactions and 162 genes.
The model file names no subsystems; reactions are grouped by the subsystem or pathway that their identifiers have in BiGG, VMH, KEGG or MetaCyc, so a group may be only a fragment of its pathway.

1. 2 Phosphoglycolate transport inout via proton symport (2PGLYCt6)
   H+ [extracellular space] + 2-Phosphoglycolate [extracellular space] <=> 2-Phosphoglycolate [cytosol] + H+ [cytosol]

2. N-Acetyl-D-glucosamine transport via PEP:Pyr PTS (ACGApts)
   Phosphoenolpyruvate [cytosol] + N-Acetyl-D-glucosamine [extracellular space] => N-Acetyl-D-glucosamine 6-phosphate [cytosol] + Pyruvate [cytosol]
   Genes: ptsH and WP_048636056.1 and crr and ptsG

3. Adenosine transport in via proton symport (ADNt2)
   Adenosine [extracellular space] + H+ [extracellular space] => Adenosine [cytosol] + H+ [cytosol]
   Genes: ACN28R_RS16260 or WP_048639521.1 or WP_082153039.1

4. L-alanine transport via ABC system (ALAabc)
   ATP [cytosol] + H2O [cytosol] + L-Alanine [extracellular space] => ADP [cytosol] + L-Alanine [cytosol] + H+ [cytosol] + Phosphate [cytosol]
   Genes: WP_048637454.1 and ACN28R_RS22915 and WP_048637456.1 and WP_048637457.1 and ACN28R_RS22930

5. L-arabinose transport via ABC system (ARBabc), EC 3.6.3.17
   ATP [cytosol] + H2O [cytosol] + L-Arabinose [extracellular space] => ADP [cytosol] + L-Arabinose [cytosol] + H+ [cytosol] + Phosphate [cytosol]
   Genes: WP_048638903.1 and WP_048638904.1 and ACN28R_RS07865

6. L-aspartate transport via ABC system (ASPabc), EC 3.6.3.21
   ATP [cytosol] + H2O [cytosol] + L-Aspartate [extracellular space] => ADP [cytosol] + L-Aspartate [cytosol] + H+ [cytosol] + Phosphate [cytosol]
   Genes: WP_048635676.1 and ACN28R_RS12385 and gltK and ACN28R_RS12395

7. L aspartate reversible transport via proton symport (ASPt2r)
   L-Aspartate [extracellular space] + H+ [extracellular space] <=> L-Aspartate [cytosol] + H+ [cytosol]
   Genes: WP_048639450.1

8. Cadmium transport out via ABC system (CD2abc1), EC 3.6.3.46
   ATP [cytosol] + Cadmium [cytosol] + H2O [cytosol] => ADP [cytosol] + H+ [cytosol] + Phosphate [cytosol] + Cadmium [extracellular space]
   Genes: WP_082153129.1

9. Cadminum transport out via antiport (CD2t4)
   Cadmium [cytosol] + H+ [extracellular space] + Potassium [extracellular space] => H+ [cytosol] + Potassium [cytosol] + Cadmium [extracellular space]
   Genes: dmeF

10. Citrate transport in via Ni complex (CITt12)
   Citrate [extracellular space] + H+ [extracellular space] + Nickel [extracellular space] => Citrate [cytosol] + H+ [cytosol] + Nickel [cytosol]

11. Cobalt transport via ABC system (COabc)
   ATP [cytosol] + H2O [cytosol] + Co2+ [extracellular space] => ADP [cytosol] + Co2+ [cytosol] + H+ [cytosol] + Phosphate [cytosol]
   Genes: WP_048639582.1 and WP_048639583.1 and ACN28R_RS11605

12. L-carnitine transport via ABC system (CRNabc)
   ATP [cytosol] + H2O [cytosol] + L-Carnitine [extracellular space] => ADP [cytosol] + L-Carnitine [cytosol] + H+ [cytosol] + Phosphate [cytosol]

13. Cytosine transport in via proton symport (CSNt2)
   Cytosine [extracellular space] + H+ [extracellular space] => Cytosine [cytosol] + H+ [cytosol]
   Genes: ACN28R_RS21895 or WP_048639521.1

14. Copper export via ATPase (Cut1), EC 3.6.3.4
   ATP [cytosol] + Cu2+ [cytosol] + H2O [cytosol] => ADP [cytosol] + H+ [cytosol] + Phosphate [cytosol] + Cu2+ [extracellular space]
   Genes: WP_082153129.1

15. Cytidine transport in via proton symport (CYTDt2)
   Cytidine [extracellular space] + H+ [extracellular space] => Cytidine [cytosol] + H+ [cytosol]
   Genes: ACN28R_RS16260 or WP_082153039.1

16. Diacetyl transport out via proton antiport (DACTt3)
   H+ [extracellular space] + Diacetyl [cytosol] => H+ [cytosol] + Diacetyl [extracellular space]

17. D-alanine transport via proton symport (DALAt2r)
   D-Alanine [extracellular space] + H+ [extracellular space] <=> D-Alanine [cytosol] + H+ [cytosol]
   Genes: WP_048639353.1

18. Dodecanoate transport via proton symport (DDCAt2pp)
   Dodecanoate (n-C12:0) [periplasm] + H+ [periplasm] => Dodecanoate (n-C12:0) [cytosol] + H+ [cytosol]
   Genes: ACN28R_RS02960

19. Dextrin transport in via proton symport (DEXTRINt2)
   H+ [extracellular space] + Dextrin [extracellular space] => H+ [cytosol] + Dextrin [cytosol]

20. D-serine transport via proton symport (DSERt2)
   H+ [extracellular space] + D-Serine [extracellular space] <=> H+ [cytosol] + D-Serine [cytosol]
   Genes: WP_048639353.1

21. Ethanolamine transport inout via proton symport (ETHAt6)
   Ethanolamine [extracellular space] + H+ [extracellular space] => Ethanolamine [cytosol] + H+ [cytosol]
   Genes: WP_048638087.1

22. Iron (II) transport via ABC system (FE2abc)
   ATP [cytosol] + H2O [cytosol] + Fe2+ [extracellular space] => ADP [cytosol] + Fe2+ [cytosol] + H+ [cytosol] + Phosphate [cytosol]
   Genes: WP_048639054.1 or (WP_048636845.1 and ACN28R_RS11085) or (WP_048636361.1 and WP_048636362.1 and WP_048637791.1)

23. Iron (III) transport via ABC system (FE3abc), EC 3.6.3.30
   ATP [cytosol] + H2O [cytosol] + Fe3+ [extracellular space] => ADP [cytosol] + Fe3+ [cytosol] + H+ [cytosol] + Phosphate [cytosol]
   Genes: (WP_048636845.1 and ACN28R_RS11085) or (WP_048638570.1 and WP_048638823.1 and ACN28R_RS03330)

24. Iron  III  dicitrate transport via ABC system (FEDCabc)
   ATP [cytosol] + H2O [cytosol] + 2 Citrate [extracellular space] + Fe3+ [extracellular space] => ADP [cytosol] + 2 Citrate [cytosol] + Fe3+ [cytosol] + H+ [cytosol] + Phosphate [cytosol]
   Genes: WP_048638428.1 and WP_048638429.1 and ACN28R_RS04645

25. D-fructose transport via PEP:Pyr PTS (FRUpts)
   Phosphoenolpyruvate [cytosol] + D-Fructose [extracellular space] => D-Fructose 1-phosphate [cytosol] + Pyruvate [cytosol]
   Genes: ptsN or (ptsH and WP_048636056.1 and fruA and fruB)

26. D-fructose transport in via proton symport (periplasm) (FRUt3)
   D-Fructose [periplasm] + H+ [periplasm] => D-Fructose [cytosol] + H+ [cytosol]
   Genes: WP_048639980.1

27. Fumarate reversible transport via symport (FUMt2r)
   Fumarate [extracellular space] + H+ [extracellular space] <=> Fumarate [cytosol] + H+ [cytosol]
   Genes: ACN28R_RS19215 or WP_048638682.1

28. Glucose-6-phosphate transport via phosphate antiport (G6Pt6_2)
   2 Phosphate [cytosol] + D-Glucose 6-phosphate [extracellular space] => D-Glucose 6-phosphate [cytosol] + 2 Phosphate [extracellular space]
   Genes: uhpT

29. D-galactonate transport via proton symport, reversible (GALCTNt2r)
   D-Galactonate [extracellular space] + H+ [extracellular space] <=> D-Galactonate [cytosol] + H+ [cytosol]
   Genes: WP_082153133.1

30. Galactarate transport in via proton symport (GALCTRt2)
   H+ [extracellular space] + D Galactarate [extracellular space] => H+ [cytosol] + D Galactarate [cytosol]
   Genes: ACN28R_RS06075

31. D-galacturonate transport via proton symport, reversible (GALURt2r)
   D-Galacturonate [extracellular space] + H+ [extracellular space] <=> D-Galacturonate [cytosol] + H+ [cytosol]
   Genes: ACN28R_RS15870 or WP_048637577.1 or ACN28R_RS23435

32. D-glucosamine transport via PEP:Pyr PTS (GAMpts)
   Phosphoenolpyruvate [cytosol] + D-Glucosamine [extracellular space] => D-Glucosamine 6-phosphate [cytosol] + Pyruvate [cytosol]
   Genes: ptsH and WP_048636056.1 and manX and ACN28R_RS08385 and ACN28R_RS08390

33. D-gluconate transport via proton symport, reversible (GLCNt2r)
   D-Gluconate [extracellular space] + H+ [extracellular space] <=> D-Gluconate [cytosol] + H+ [cytosol]
   Genes: gntT

34. D-glucose transport via PEP:Pyr PTS (GLCpts)
   Phosphoenolpyruvate [cytosol] + D-Glucose [extracellular space] => D-Glucose 6-phosphate [cytosol] + Pyruvate [cytosol]
   Genes: (ptsH and WP_048636056.1 and crr and ptsG) or (ptsH and WP_048636056.1 and crr and WP_048638719.1) or (ptsH and WP_048636056.1 and manX and ACN28R_RS08385 and ACN28R_RS08390)

35. D-glucuronate transport via proton symport, reversible (GLCURt2r)
   D-Glucuronate [extracellular space] + H+ [extracellular space] <=> D-Glucuronate [cytosol] + H+ [cytosol]
   Genes: ACN28R_RS15870 or WP_048637577.1 or ACN28R_RS23435

36. L-glutamine transport via ABC system (GLNabc), EC 3.6.3.21
   ATP [cytosol] + H2O [cytosol] + L-Glutamine [extracellular space] => ADP [cytosol] + L-Glutamine [cytosol] + H+ [cytosol] + Phosphate [cytosol]
   Genes: (ACN28R_RS17330 and ACN28R_RS17335 and WP_048639367.1) or (glnQ and glnP and glnH) or (ACN28R_RS14470 and WP_048638481.1 and WP_048639644.1 and WP_048639992.1) or (ACN28R_RS14855 and WP_048636975.1 and WP_048636977.1 and WP_048638187.1)

37. L-glutamate transport via ABC system (GLUabc), EC 3.6.3.21
   ATP [cytosol] + H2O [cytosol] + L-Glutamate [extracellular space] => ADP [cytosol] + L-Glutamate [cytosol] + H+ [cytosol] + Phosphate [cytosol]
   Genes: (WP_048639367.1 and WP_048639992.1) or (WP_048635676.1 and ACN28R_RS12385 and gltK and ACN28R_RS12395)

38. L glutamate transport via proton symport  reversible (GLUt2r)
   L-Glutamate [extracellular space] + H+ [extracellular space] <=> L-Glutamate [cytosol] + H+ [cytosol]
   Genes: WP_048639450.1 or ACN28R_RS10905

39. Na+/glutamate symport (GLUt4)
   L-Glutamate [extracellular space] + Sodium [extracellular space] => L-Glutamate [cytosol] + Sodium [cytosol]
   Genes: ACN28R_RS08505 or ACN28R_RS10905

40. Glycerol 3 phosphate transport in via proton symport (GLY3Pt2)
   Glycerol 3-phosphate [extracellular space] + H+ [extracellular space] => Glycerol 3-phosphate [cytosol] + H+ [cytosol]
   Genes: uhpC

41. Glycine transport via ABC system (GLYabcpp)
   ATP [cytosol] + H2O [cytosol] + Glycine [periplasm] => ADP [cytosol] + Glycine [cytosol] + H+ [cytosol] + Phosphate [cytosol]
   Genes: ACN28R_RS17340 and WP_048636562.1 and ACN28R_RS17350 and ACN28R_RS17355

42. Glycine betaine transport via proton symport, reversible (GLYBt2r)
   Glycine betaine [extracellular space] + H+ [extracellular space] <=> Glycine betaine [cytosol] + H+ [cytosol]

43. Sn-Glycerol 3-phosphate transport via ABC system (GLYC3Pabc), EC 3.6.3.20
   ATP [cytosol] + H2O [cytosol] + Glycerol 3-phosphate [extracellular space] => ADP [cytosol] + Glycerol 3-phosphate [cytosol] + H+ [cytosol] + Phosphate [cytosol]
   Genes: (WP_048636223.1 and ACN28R_RS15355 and ACN28R_RS15360) or (WP_048636657.1 and ugpA and ugpE and WP_048636660.1)

44. Glycerol-3-phosphate : phosphate antiporter (GLYC3Pt6)
   Phosphate [cytosol] + Glycerol 3-phosphate [extracellular space] => Glycerol 3-phosphate [cytosol] + Phosphate [extracellular space]
   Genes: uhpC or glpT

45. Hexadecanoate transport via proton symport (HDCAt2pp)
   H+ [periplasm] + Hexadecanoate (n-C16:0) [periplasm] => H+ [cytosol] + Hexadecanoate (n-C16:0) [cytosol]
   Genes: WP_048635592.1

46. Mercury transport (HGt)
   Hg2+ [extracellular space] <=> Hg2+ [cytosol]

47. L-histidine transport via ABC system (HISabc), EC 3.6.3.21
   ATP [cytosol] + H2O [cytosol] + L-Histidine [extracellular space] => ADP [cytosol] + H+ [cytosol] + L-Histidine [cytosol] + Phosphate [cytosol]
   Genes: WP_048637141.1 and hisJ and ACN28R_RS03140 and hisP

48. L histidine reversible transport via proton symport (HISt2r)
   H+ [extracellular space] + L-Histidine [extracellular space] <=> H+ [cytosol] + L-Histidine [cytosol]
   Genes: WP_048637513.1

49. Ydroxyphenylacetate transport in via proton symporter (HPACt2r)
   H+ [extracellular space] + 4-Hydroxyphenylacetate [extracellular space] <=> H+ [cytosol] + 4-Hydroxyphenylacetate [cytosol]
   Genes: ACN28R_RS19145

50. Hydroquinone transport inout via proton symport (HQNt6)
   H+ [extracellular space] + Hydroquinone [extracellular space] <=> H+ [cytosol] + Hydroquinone [cytosol]

51. L-isoleucine transport via ABC system (ILEabc)
   ATP [cytosol] + H2O [cytosol] + L-Isoleucine [extracellular space] => ADP [cytosol] + H+ [cytosol] + L-Isoleucine [cytosol] + Phosphate [cytosol]
   Genes: WP_048637454.1 and ACN28R_RS22915 and WP_048637456.1 and WP_048637457.1 and ACN28R_RS22930

52. L isoleucine reversible transport via proton symport (ILEt2r)
   H+ [extracellular space] + L-Isoleucine [extracellular space] <=> H+ [cytosol] + L-Isoleucine [cytosol]
   Genes: WP_048635844.1

53. Inosine transport in via proton symport (INSt2)
   H+ [extracellular space] + Inosine [extracellular space] => H+ [cytosol] + Inosine [cytosol]
   Genes: WP_048639521.1

54. Inositol transport in via proton symport (INSTt2)
   H+ [extracellular space] + Myo-Inositol [extracellular space] <=> H+ [cytosol] + Myo-Inositol [cytosol]
   Genes: ACN28R_RS11150

55. Isethionate transport via ABC system (ISTNTabc)
   ATP [cytosol] + H2O [cytosol] + Isethionate [extracellular space] => ADP [cytosol] + H+ [cytosol] + Phosphate [cytosol] + Isethionate [cytosol]
   Genes: WP_048636123.1 and WP_048639427.1 and WP_082153098.1

56. Potassium ABC transporter (Kabc), EC 3.6.3.12
   ATP [cytosol] + H2O [cytosol] + Potassium [extracellular space] => ADP [cytosol] + H+ [cytosol] + Potassium [cytosol] + Phosphate [cytosol]
   Genes: WP_048635653.1 and WP_048635654.1 and WP_082152951.1

57. Lactose transport via ABC system (import) (LCTSabc)
   ATP [cytosol] + H2O [cytosol] + Lactose [extracellular space] => ADP [cytosol] + H+ [cytosol] + Lactose [cytosol] + Phosphate [cytosol]
   Genes: ACN28R_RS08475 and ACN28R_RS08480 and ACN28R_RS08490

58. L-leucine transport via ABC system (LEUabc)
   ATP [cytosol] + H2O [cytosol] + L-Leucine [extracellular space] => ADP [cytosol] + H+ [cytosol] + L-Leucine [cytosol] + Phosphate [cytosol]
   Genes: WP_048637454.1 and ACN28R_RS22915 and WP_048637456.1 and WP_048637457.1 and ACN28R_RS22930

59. L leucine reversible transport via proton symport (LEUt2r)
   H+ [extracellular space] + L-Leucine [extracellular space] <=> H+ [cytosol] + L-Leucine [cytosol]
   Genes: WP_048635844.1

60. L-leucine transport in via sodium symport (LEUt4rpp)
   L-Leucine [periplasm] + Sodium [periplasm] <=> L-Leucine [cytosol] + Sodium [cytosol]
   Genes: WP_048635844.1

61. L LACt3 (L_LACt3)
   L-Lactate [cytosol] + H+ [extracellular space] => H+ [cytosol] + L-Lactate [extracellular space]
   Genes: WP_048638807.1

62. L lysine transport out via proton antiport reversible (LYSt3r)
   L-Lysine [cytosol] + H+ [extracellular space] => H+ [cytosol] + L-Lysine [extracellular space]
   Genes: WP_048638506.1

63. L malate reversible transport via proton symport (MALt2r)
   H+ [extracellular space] + L-Malate [extracellular space] <=> H+ [cytosol] + L-Malate [cytosol]
   Genes: ACN28R_RS19215 or WP_048638682.1

64. Namalate symporter (MALt4)
   L-Malate [extracellular space] + Sodium [extracellular space] => L-Malate [cytosol] + Sodium [cytosol]
   Genes: ACN28R_RS19235

65. Na+/malate symporter (MALt5)
   L-Malate [extracellular space] + Sodium [extracellular space] => L-Malate [periplasm] + Sodium [periplasm]
   Genes: ACN28R_RS13880

66. Maltose transport via ABC system (MALTabc), EC 3.6.3.19
   ATP [cytosol] + H2O [cytosol] + Maltose [extracellular space] => ADP [cytosol] + H+ [cytosol] + Maltose [cytosol] + Phosphate [cytosol]

67. Maltotriose transport via ABC system (MALTTRabc), EC 3.6.3
   ATP [cytosol] + H2O [cytosol] + Maltotriose [extracellular space] => ADP [cytosol] + H+ [cytosol] + Maltotriose [cytosol] + Phosphate [cytosol]

68. D-mannose transport via PEP:Pyr PTS (MANpts)
   Phosphoenolpyruvate [cytosol] + D-Mannose [extracellular space] => D-Mannose 6-phosphate [cytosol] + Pyruvate [cytosol]
   Genes: ptsH and WP_048636056.1 and manX and ACN28R_RS08385 and ACN28R_RS08390

69. L-methionine transport via ABC system (METabc)
   ATP [cytosol] + H2O [cytosol] + L-Methionine [extracellular space] => ADP [cytosol] + H+ [cytosol] + L-Methionine [cytosol] + Phosphate [cytosol]
   Genes: (WP_048637189.1 and WP_048638164.1 and WP_048639258.1) or (ACN28R_RS00800 and ACN28R_RS00805 and WP_048637693.1)

70. Magnesium transport in/out via permease (no H+) (MGt5)
   Magnesium [extracellular space] => Magnesium [cytosol]
   Genes: mgtE or WP_048638769.1

71. Mannitol transport via PEP:Pyr PTS (MNLpts)
   Phosphoenolpyruvate [cytosol] + D-Mannitol [extracellular space] => D-Mannitol 1-phosphate [cytosol] + Pyruvate [cytosol]
   Genes: ptsH and WP_048636056.1 and WP_048636957.1

72. Methanesulfonate transport via ABC system (MSO3abc)
   ATP [cytosol] + H2O [cytosol] + Methanesulfonate [extracellular space] => ADP [cytosol] + H+ [cytosol] + Methanesulfonate [cytosol] + Phosphate [cytosol]
   Genes: WP_048636123.1 and WP_048639427.1 and WP_082153098.1

73. Sodium proton antiporter (H:NA is 2) (NAt3_2)
   Sodium [cytosol] + 2 H+ [extracellular space] => 2 H+ [cytosol] + Sodium [extracellular space]
   Genes: WP_048639544.1

74. Octadecanoate transport via proton symport (OCDCAt2pp)
   H+ [periplasm] + Octadecanoate (n-C18:0) [periplasm] => H+ [cytosol] + Octadecanoate (n-C18:0) [cytosol]
   Genes: mlaA

75. Octadecenoate transport via proton symport (OCDCEAt2pp)
   H+ [periplasm] + Octadecenoate (n-C18:1) [periplasm] => H+ [cytosol] + Octadecenoate (n-C18:1) [cytosol]
   Genes: mlaA

76. L phenylalanine reversible transport via proton symport (PHEt2r)
   H+ [extracellular space] + L-Phenylalanine [extracellular space] <=> H+ [cytosol] + L-Phenylalanine [cytosol]
   Genes: WP_048637513.1

77. Phosphate transport via ABC system (PIabc), EC 3.6.3.27
   ATP [cytosol] + H2O [cytosol] + Phosphate [extracellular space] => ADP [cytosol] + H+ [cytosol] + 2 Phosphate [cytosol]
   Genes: pstS and pstC and WP_048636809.1 and pstB

78. L-proline transport via ABC system (PROabc)
   ATP [cytosol] + H2O [cytosol] + L-Proline [extracellular space] => ADP [cytosol] + H+ [cytosol] + Phosphate [cytosol] + L-Proline [cytosol]
   Genes: WP_048637704.1 and proW and WP_048637706.1

79. Putrescine transport via ABC system (PTRCabc), EC 3.6.3.31
   ATP [cytosol] + H2O [cytosol] + Putrescine [extracellular space] => ADP [cytosol] + H+ [cytosol] + Phosphate [cytosol] + Putrescine [cytosol]
   Genes: (WP_048636191.1 and WP_048638217.1 and WP_048638218.1 and ACN28R_RS04945) or (potA and potB and potC and WP_048639052.1) or (potI and WP_048639242.1 and WP_048639243.1 and potF) or (ACN28R_RS10605 and WP_048639423.1 and WP_048639424.1 and WP_048639425.1)

80. Agmatine/putrescine antiporter (periplasm) (AGMPTRCtpp)
   Putrescine [cytosol] + Agmatine [periplasm] <=> Agmatine [cytosol] + Putrescine [periplasm]
   Genes: ACN28R_RS10780

81. D-ribose transport via ABC system (RIBabc), EC 3.6.3.17
   ATP [cytosol] + H2O [cytosol] + D-Ribose [extracellular space] => ADP [cytosol] + H+ [cytosol] + Phosphate [cytosol] + D-Ribose [cytosol]
   Genes: WP_048636768.1 and WP_048636769.1 and rbsA and WP_048636771.1

82. L serine reversible transport via proton symport (SERt2r)
   H+ [extracellular space] + L-Serine [extracellular space] <=> H+ [cytosol] + L-Serine [cytosol]
   Genes: ACN28R_RS02765

83. SKMt2
   H+ [extracellular space] + Shikimate [extracellular space] <=> H+ [cytosol] + Shikimate [cytosol]
   Genes: ACN28R_RS15300

84. Spermidine transport via ABC system (SPMDabc), EC 3.6.3.31
   ATP [cytosol] + H2O [cytosol] + Spermidine [extracellular space] => ADP [cytosol] + H+ [cytosol] + Phosphate [cytosol] + Spermidine [cytosol]
   Genes: (WP_048636191.1 and WP_048638217.1 and WP_048638218.1 and ACN28R_RS04945) or (potA and potB and potC and WP_048639052.1) or (ACN28R_RS10605 and WP_048639423.1 and WP_048639424.1 and WP_048639425.1)

85. Sulfur diffusion (St)
   Sulfur [extracellular space] <=> Sulfur [cytosol]
   Genes: none (spontaneous)

86. Succinate efflux via proton symport (SUCCt2b)
   H+ [cytosol] + Succinate [cytosol] => H+ [extracellular space] + Succinate [extracellular space]
   Genes: WP_048637911.1

87. Taurine transport via ABC system (TAURabc), EC 3.6.3.36
   ATP [cytosol] + H2O [cytosol] + Taurine [extracellular space] => ADP [cytosol] + H+ [cytosol] + Phosphate [cytosol] + Taurine [cytosol]
   Genes: WP_048636123.1 and WP_048639427.1 and WP_082153098.1

88. Thiamine transport via ABC system (THMabc)
   ATP [cytosol] + H2O [cytosol] + Thiamin [extracellular space] => ADP [cytosol] + H+ [cytosol] + Phosphate [cytosol] + Thiamin [cytosol]
   Genes: WP_048637467.1 and thiP and WP_048639799.1

89. Thymidine transport in via proton symport (THMDt2)
   H+ [extracellular space] + Thymidine [extracellular space] => H+ [cytosol] + Thymidine [cytosol]
   Genes: ACN28R_RS16260 or WP_082153039.1

90. L tryptophan reversible transport via proton symport (TRPt2r)
   H+ [extracellular space] + L-Tryptophan [extracellular space] <=> H+ [cytosol] + L-Tryptophan [cytosol]
   Genes: WP_048637513.1

91. Tetradecanoate transport via proton symport (TTDCAt2pp)
   H+ [periplasm] + Tetradecanoate (n-C14:0) [periplasm] => H+ [cytosol] + Tetradecanoate (n-C14:0) [cytosol]
   Genes: ACN28R_RS02960

92. L tyrosine reversible transport via proton symport (TYRt2r)
   H+ [extracellular space] + L-Tyrosine [extracellular space] <=> H+ [cytosol] + L-Tyrosine [cytosol]
   Genes: WP_048637513.1

93. Uracil transport in via proton symport (URAt2)
   H+ [extracellular space] + Uracil [extracellular space] => H+ [cytosol] + Uracil [cytosol]
   Genes: uraA

94. L-valine transport via ABC system (VALabc)
   ATP [cytosol] + H2O [cytosol] + L-Valine [extracellular space] => ADP [cytosol] + H+ [cytosol] + Phosphate [cytosol] + L-Valine [cytosol]
   Genes: WP_048637454.1 and ACN28R_RS22915 and WP_048637456.1 and WP_048637457.1 and ACN28R_RS22930

95. L valine reversible transport via proton symport (VALt2r)
   H+ [extracellular space] + L-Valine [extracellular space] <=> H+ [cytosol] + L-Valine [cytosol]
   Genes: WP_048635844.1

96. Xanthine transport in via proton symport (XANt2)
   H+ [extracellular space] + Xanthine [extracellular space] => H+ [cytosol] + Xanthine [cytosol]
   Genes: ACN28R_RS18455

97. D-xylose transport via ABC system (XYLabc)
   ATP [cytosol] + H2O [cytosol] + D-Xylose [extracellular space] => ADP [cytosol] + H+ [cytosol] + Phosphate [cytosol] + D-Xylose [cytosol]
   Genes: WP_048635875.1 and WP_048638131.1 and WP_048638132.1

98. D-xylose transport in via proton symport (XYLt2)
   H+ [extracellular space] + D-Xylose [extracellular space] => H+ [cytosol] + D-Xylose [cytosol]
   Genes: ACN28R_RS04110 or WP_048638271.1

99. Zinc transport out via antiport (ZN2t4)
   Zinc [cytosol] + H+ [extracellular space] + Potassium [extracellular space] => H+ [cytosol] + Potassium [cytosol] + Zinc [extracellular space]
   Genes: dmeF

100. Formate transport in via proton symport (FORt2)
   Formate [extracellular space] + H+ [extracellular space] => Formate [cytosol] + H+ [cytosol]
   Genes: focA

101. Formate transport via diffusion (FORti)
   Formate [cytosol] => Formate [extracellular space]
   Genes: focA